Organism: Thelohanellus kitauei. Proteins placed by automatic annotation (unreviewed entries).

Sub-pathway: malonyl-CoA from acetyl-CoA
Step 1 of 1: biotin carboxylase (EC 6.3.4.14); acetyl-CoA carboxylase (EC 6.4.1.2). Genes: RF11_12322 (A0A0C2N1K9)
  N(6)-biotinyl-L-lysyl-[protein] + hydrogencarbonate + ATP = N(6)-carboxybiotinyl-L-lysyl-[protein] + ADP + phosphate + H(+) [RHEA:13501]
  hydrogencarbonate + acetyl-CoA + ATP = malonyl-CoA + ADP + phosphate + H(+) [RHEA:11308]

Pathway: malonyl-CoA biosynthesis (lipid metabolism) in Thelohanellus kitauei.
